A KEGG organism pathway
Organism: Hipposideros armiger (great roundleaf bat) (Eukaryotes > Animals > Mammals > Chiroptera)
Derived from the reference map by orthology, which does not show that the pathway is active here.

Reaction sequence 1:
1. 1-Phosphatidyl-D-myo-inositol => 1-Phosphatidyl-1D-myo-inositol 4-phosphate. ATP + 1-Phosphatidyl-D-myo-inositol <=> ADP + 1-Phosphatidyl-1D-myo-inositol 4-phosphate (R03361, EC 2.7.1.67). Catalysed by phosphatidylinositol 4-kinase A: PI4KA (109394871); phosphatidylinositol 4-kinase type 2: PI4K2A (109379699), PI4K2B (109382688); phosphatidylinositol 4-kinase B: PI4KB (109372271).
2. 1-Phosphatidyl-1D-myo-inositol 4-phosphate => 1-Phosphatidyl-D-myo-inositol 4,5-bisphosphate. ATP + 1-Phosphatidyl-1D-myo-inositol 4-phosphate <=> ADP + 1-Phosphatidyl-D-myo-inositol 4,5-bisphosphate (R03469, EC 2.7.1.68). Catalysed by 1-phosphatidylinositol-4-phosphate 5-kinase: PIP5K1A (109372273), PIP5K1C (109388601), PIP5K1B (109392539); phosphatidylinositol-4-phosphate 5-kinase-like protein 1: PIP5KL1 (109382609).
3. 1-Phosphatidyl-D-myo-inositol 4,5-bisphosphate => D-myo-Inositol 1,4,5-trisphosphate. 1-Phosphatidyl-D-myo-inositol 4,5-bisphosphate + H2O <=> D-myo-Inositol 1,4,5-trisphosphate + 1,2-Diacyl-sn-glycerol (R03435, EC 3.1.4.11). Catalysed by phosphatidylinositol phospholipase C, gamma-1: PLCG1 (109379925); phosphatidylinositol phospholipase C, delta: PLCD4 (109380562), PLCD1 (109385184), PLCD3 (109394976); phosphatidylinositol phospholipase C, beta: PLCB4 (109378976), PLCB1 (109378977), PLCB2 (109383976), PLCB3 (109384329); phosphatidylinositol phospholipase C, gamma-2: PLCG2 (109378365); phosphatidylinositol phospholipase C, epsilon: 109380957; phosphatidylinositol phospholipase C, zeta: PLCZ1 (109371226); phosphatidylinositol phospholipase C, eta: PLCH1 (109373690), PLCH2 (109391210).
4. D-myo-Inositol 1,4,5-trisphosphate => 1D-myo-Inositol 1,3,4,5-tetrakisphosphate. ATP + D-myo-Inositol 1,4,5-trisphosphate <=> ADP + 1D-myo-Inositol 1,3,4,5-tetrakisphosphate (R03433, EC 2.7.1.127). Catalysed by 1D-myo-inositol-triphosphate 3-kinase: ITPKC (109374851), ITPKA (109383962), ITPKB (109391452).

Reaction sequence 2:
1. 1D-myo-Inositol 1,3,4,5-tetrakisphosphate => 1D-myo-Inositol 1,3,4-trisphosphate. 1D-myo-Inositol 1,3,4,5-tetrakisphosphate + H2O <=> 1D-myo-Inositol 1,3,4-trisphosphate + Orthophosphate (R03430, EC 3.1.3.56). Catalysed by inositol polyphosphate 5-phosphatase INPP5A: INPP5A (109383559); inositol polyphosphate 5-phosphatase INPP5J/K: INPP5J (109383019), INPP5K (109386898).
2. 1D-myo-Inositol 1,3,4-trisphosphate => D-myo-Inositol 3,4-bisphosphate. 1D-myo-Inositol 1,3,4-trisphosphate + H2O <=> D-myo-Inositol 3,4-bisphosphate + Orthophosphate (R03427, EC 3.1.3.57). Catalysed by inositol polyphosphate 1-phosphatase: INPP1 (109372960).
3. D-myo-Inositol 3,4-bisphosphate => 1D-myo-Inositol 3-phosphate. D-myo-Inositol 3,4-bisphosphate + H2O <=> 1D-myo-Inositol 3-phosphate + Orthophosphate (R04372, EC 3.1.3.66). Catalysed by inositol polyphosphate-4-phosphatase: INPP4A (109396934).
4. 1D-myo-Inositol 3-phosphate => myo-Inositol. 1D-myo-Inositol 3-phosphate + H2O <=> myo-Inositol + Orthophosphate (R01187, EC 3.1.3.25). Catalysed by myo-inositol-1(or 4)-monophosphatase: IMPA2 (109373573), IMPA1 (109387821).

Reaction sequence 3 (genes listed for only part of it):
1. 1D-myo-Inositol 1,3,4-trisphosphate => 1D-myo-Inositol 1,3,4,6-tetrakisphosphate. ATP + 1D-myo-Inositol 1,3,4-trisphosphate <=> ADP + 1D-myo-Inositol 1,3,4,6-tetrakisphosphate (R03429, EC 2.7.1.159). Catalysed by inositol-1,3,4-trisphosphate 5/6-kinase / inositol-tetrakisphosphate 1-kinase: ITPK1 (109376793).
2. 1D-myo-Inositol 1,3,4,6-tetrakisphosphate => 1D-myo-Inositol 1,3,4,5,6-pentakisphosphate. ATP + 1D-myo-Inositol 1,3,4,6-tetrakisphosphate <=> ADP + 1D-myo-Inositol 1,3,4,5,6-pentakisphosphate (R03478, EC 2.7.1.140). Catalysed by inositol-polyphosphate multikinase: 109377792, IPMK (109380619).
3. 1D-myo-Inositol 1,3,4,5,6-pentakisphosphate => Phytic acid. Reaction R05202. No gene is listed for this step.

Further reactions:
* 1-Phosphatidyl-D-myo-inositol => Inositol 1-phosphate. 1-Phosphatidyl-D-myo-inositol + H2O <=> Inositol 1-phosphate + 1,2-Diacyl-sn-glycerol (R03332, EC 3.1.4.11). Catalysed by phosphatidylinositol phospholipase C, gamma-1: PLCG1; phosphatidylinositol phospholipase C, delta: PLCD4, PLCD1, PLCD3; phosphatidylinositol phospholipase C, beta: PLCB4, PLCB1, PLCB2, PLCB3; phosphatidylinositol phospholipase C, gamma-2: PLCG2; phosphatidylinositol phospholipase C, epsilon: 109380957; phosphatidylinositol phospholipase C, zeta: PLCZ1; phosphatidylinositol phospholipase C, eta: PLCH1, PLCH2.
* Inositol 1-phosphate => myo-Inositol. Inositol 1-phosphate + H2O <=> myo-Inositol + Orthophosphate (R01185, EC 3.1.3.25). Catalysed by myo-inositol-1(or 4)-monophosphatase: IMPA2, IMPA1.
* 3-Oxopropanoate => Acetyl-CoA. 3-Oxopropanoate + CoA + NAD+ <=> Acetyl-CoA + CO2 + NADH + H+ (R00705, EC 1.2.1.18, 1.2.1.27). Catalysed by malonate-semialdehyde dehydrogenase (acetylating) / methylmalonate-semialdehyde dehydrogenase: ALDH6A1 (109381561).
* 3-Oxopropanoate => Acetyl-CoA. 3-Oxopropanoate + CoA + NADP+ <=> Acetyl-CoA + CO2 + NADPH + H+ (R00706, EC 1.2.1.18). Catalysed by malonate-semialdehyde dehydrogenase (acetylating) / methylmalonate-semialdehyde dehydrogenase: ALDH6A1.
* Glycerone phosphate => D-Glyceraldehyde 3-phosphate. D-Glyceraldehyde 3-phosphate <=> Glycerone phosphate (R01015, EC 5.3.1.1). Catalysed by triosephosphate isomerase (TIM): TPI1 (109373682).
* myo-Inositol => D-Glucuronate. myo-Inositol + Oxygen <=> D-Glucuronate + H2O (R01184, EC 1.13.99.1). Catalysed by inositol oxygenase: MIOX (109396614).
* myo-Inositol => 1-Phosphatidyl-D-myo-inositol. CDP-diacylglycerol + myo-Inositol <=> CMP + 1-Phosphatidyl-D-myo-inositol (R01802, EC 2.7.8.11). Catalysed by CDP-diacylglycerol--inositol 3-phosphatidyltransferase: CDIPT (109385991).
* 1-Phosphatidyl-D-myo-inositol => 1-Phosphatidyl-1D-myo-inositol 3-phosphate. ATP + 1-Phosphatidyl-D-myo-inositol <=> ADP + 1-Phosphatidyl-1D-myo-inositol 3-phosphate (R03362, EC 2.7.1.137, 2.7.1.154). Catalysed by phosphatidylinositol 3-kinase: PIK3C3 (109380396); phosphatidylinositol-4-phosphate 3-kinase: PIK3C2G (109371228), PIK3C2B (109386461), PIK3C2A (109388111).
* 1-Phosphatidyl-1D-myo-inositol 3-phosphate => 1-Phosphatidyl-D-myo-inositol. 1-Phosphatidyl-1D-myo-inositol 3-phosphate + H2O <=> 1-Phosphatidyl-D-myo-inositol + Orthophosphate (R03363, EC 3.1.3.64, 3.1.3.67). Catalysed by myotubularin: MTM1 (109396239); phosphatidylinositol-3,4,5-trisphosphate 3-phosphatase and dual-specificity protein phosphatase PTEN: PTEN (109387530).
* Phosphatidylinositol-3,4,5-trisphosphate => 1-Phosphatidyl-D-myo-inositol 4,5-bisphosphate. Phosphatidylinositol-3,4,5-trisphosphate + H2O <=> 1-Phosphatidyl-D-myo-inositol 4,5-bisphosphate + Orthophosphate (R04513, EC 3.1.3.67). Catalysed by phosphatidylinositol-3,4,5-trisphosphate 3-phosphatase and dual-specificity protein phosphatase PTEN: PTEN.
* 1-Phosphatidyl-D-myo-inositol 4,5-bisphosphate => 1-Phosphatidyl-1D-myo-inositol 4-phosphate. 1-Phosphatidyl-D-myo-inositol 4,5-bisphosphate + H2O <=> 1-Phosphatidyl-1D-myo-inositol 4-phosphate + Orthophosphate (R04404, EC 3.1.3.36). Catalysed by inositol polyphosphate 5-phosphatase INPP5B/F: OCRL (109388879), INPP5B (109390984); inositol polyphosphate 5-phosphatase INPP5E: INPP5E (109382414); synaptojanin: SYNJ2 (109383603), SYNJ1 (109393516).
* 1-Phosphatidyl-1D-myo-inositol 4-phosphate => 1-Phosphatidyl-1D-myo-inositol 3,4-bisphosphate. ATP + 1-Phosphatidyl-1D-myo-inositol 4-phosphate <=> ADP + 1-Phosphatidyl-1D-myo-inositol 3,4-bisphosphate (R05795, EC 2.7.1.154). Catalysed by phosphatidylinositol-4-phosphate 3-kinase: PIK3C2G, PIK3C2B, PIK3C2A.
* 1-Phosphatidyl-1D-myo-inositol 3,4-bisphosphate => 1-Phosphatidyl-1D-myo-inositol 3-phosphate. 1-Phosphatidyl-1D-myo-inositol 3,4-bisphosphate + H2O <=> 1-Phosphatidyl-1D-myo-inositol 3-phosphate + Orthophosphate (R07299, EC 3.1.3.66). Catalysed by inositol polyphosphate-4-phosphatase: INPP4A.
* 1-Phosphatidyl-1D-myo-inositol 3-phosphate => 1-Phosphatidyl-1D-myo-inositol 3,5-bisphosphate. ATP + 1-Phosphatidyl-1D-myo-inositol 3-phosphate <=> ADP + 1-Phosphatidyl-1D-myo-inositol 3,5-bisphosphate (R05802, EC 2.7.1.150). Catalysed by 1-phosphatidylinositol-3-phosphate 5-kinase: PIKFYVE (109388303).
* 1-Phosphatidyl-1D-myo-inositol 3,5-bisphosphate => 1-Phosphatidyl-1D-myo-inositol 5-phosphate. 1-Phosphatidyl-1D-myo-inositol 3,5-bisphosphate + H2O <=> 1-Phosphatidyl-1D-myo-inositol 5-phosphate + Orthophosphate (R10928, EC 3.1.3.95). Catalysed by myotubularin: MTM1; myotubularin-related protein 1/2: MTMR2 (109390549), MTMR1 (109396233); myotubularin-related protein 3/4: MTMR4 (109379770), MTMR3 (109383054); myotubularin-related protein 6/7/8: MTMR6 (109387515), MTMR8 (109390071), MTMR7 (109394579); myotubularin-related protein 14: MTMR14 (109387291).
* 1-Phosphatidyl-1D-myo-inositol 5-phosphate => 1-Phosphatidyl-D-myo-inositol 4,5-bisphosphate. ATP + 1-Phosphatidyl-1D-myo-inositol 5-phosphate <=> ADP + 1-Phosphatidyl-D-myo-inositol 4,5-bisphosphate (R05803, EC 2.7.1.149). Catalysed by 1-phosphatidylinositol-5-phosphate 4-kinase: 109376974, PIP4K2B (109380798), PIP4K2C (109390752).
* 1-Phosphatidyl-D-myo-inositol 4,5-bisphosphate => Phosphatidylinositol-3,4,5-trisphosphate. ATP + 1-Phosphatidyl-D-myo-inositol 4,5-bisphosphate <=> ADP + Phosphatidylinositol-3,4,5-trisphosphate (R04545, EC 2.7.1.153). Catalysed by phosphatidylinositol-4,5-bisphosphate 3-kinase catalytic subunit alpha/beta/delta: PIK3CA (109372681), PIK3CD (109381238), PIK3CB (109394108); phosphatidylinositol-4,5-bisphosphate 3-kinase catalytic subunit gamma: PIK3CG (109375969).
* Phosphatidylinositol-3,4,5-trisphosphate => 1-Phosphatidyl-1D-myo-inositol 3,4-bisphosphate. Phosphatidylinositol-3,4,5-trisphosphate + H2O <=> 1-Phosphatidyl-1D-myo-inositol 3,4-bisphosphate + Orthophosphate (R09827, EC 3.1.3.36, 3.1.3.86). Catalysed by inositol polyphosphate 5-phosphatase INPP5B/F: OCRL, INPP5B; phosphatidylinositol-3,4,5-trisphosphate 5-phosphatase 1: INPP5D (109375054); phosphatidylinositol-3,4,5-trisphosphate 5-phosphatase 2: INPPL1 (109372436); inositol polyphosphate 5-phosphatase INPP5E: INPP5E; synaptojanin: SYNJ2, SYNJ1.
* 1-Phosphatidyl-1D-myo-inositol 3,5-bisphosphate => 1-Phosphatidyl-1D-myo-inositol 3-phosphate. 1-Phosphatidyl-1D-myo-inositol 3,5-bisphosphate + H2O <=> 1-Phosphatidyl-1D-myo-inositol 3-phosphate + Orthophosphate (R12124, EC 3.1.3.-). Catalysed by phosphatidylinositol 3,5-bisphosphate 5-phosphatase: FIG4 (109391410).
* 1-Phosphatidyl-1D-myo-inositol 4-phosphate => 1-Phosphatidyl-D-myo-inositol. 1-Phosphatidyl-1D-myo-inositol 4-phosphate + H2O <=> 1-Phosphatidyl-D-myo-inositol + Orthophosphate (R11680, EC 3.1.3.-). Catalysed by phosphatidylinositol 4-phosphatase: SACM1L (109377471); phosphatidylinositol 4-phosphatase: INPP5F (109382999).
* D-myo-Inositol 1,4,5-trisphosphate => 1D-myo-Inositol 1,4-bisphosphate. D-myo-Inositol 1,4,5-trisphosphate + H2O <=> 1D-myo-Inositol 1,4-bisphosphate + Orthophosphate (R03394, EC 3.1.3.56). Catalysed by inositol polyphosphate 5-phosphatase INPP5A: INPP5A; inositol polyphosphate 5-phosphatase INPP5J/K: INPP5J, INPP5K.
* 1D-myo-Inositol 1,4-bisphosphate => myo-Inositol 4-phosphate. 1D-myo-Inositol 1,4-bisphosphate + H2O <=> myo-Inositol 4-phosphate + Orthophosphate (R03393, EC 3.1.3.57). Catalysed by inositol polyphosphate 1-phosphatase: INPP1.
* myo-Inositol 4-phosphate => myo-Inositol. myo-Inositol 4-phosphate + H2O <=> myo-Inositol + Orthophosphate (R01186, EC 3.1.3.25). Catalysed by myo-inositol-1(or 4)-monophosphatase: IMPA2, IMPA1.
* D-myo-Inositol 1,4,5-trisphosphate => 1D-myo-Inositol 1,4,5,6-tetrakisphosphate. ATP + D-myo-Inositol 1,4,5-trisphosphate <=> ADP + 1D-myo-Inositol 1,4,5,6-tetrakisphosphate (R05800, EC 2.7.1.151). Catalysed by inositol-polyphosphate multikinase: 109377792, IPMK.
* 1D-myo-Inositol 1,4,5,6-tetrakisphosphate => 1D-myo-Inositol 1,3,4,5,6-pentakisphosphate. ATP + 1D-myo-Inositol 1,4,5,6-tetrakisphosphate <=> ADP + 1D-myo-Inositol 1,3,4,5,6-pentakisphosphate (R05801, EC 2.7.1.151). Catalysed by inositol-polyphosphate multikinase: 109377792, IPMK.
* 1D-myo-Inositol 1,3,4,5-tetrakisphosphate => D-myo-Inositol 1,4,5-trisphosphate. 1D-myo-Inositol 1,3,4,5-tetrakisphosphate + H2O <=> D-myo-Inositol 1,4,5-trisphosphate + Orthophosphate (R03434, EC 3.1.3.62). Catalysed by multiple inositol-polyphosphate phosphatase / 2,3-bisphosphoglycerate 3-phosphatase: MINPP1 (109387537).
* 1D-myo-Inositol 1,3,4-trisphosphate => 1D-myo-Inositol 1,3,4,5-tetrakisphosphate. ATP + 1D-myo-Inositol 1,3,4-trisphosphate <=> ADP + 1D-myo-Inositol 1,3,4,5-tetrakisphosphate (R03428, EC 2.7.1.159). Catalysed by inositol-1,3,4-trisphosphate 5/6-kinase / inositol-tetrakisphosphate 1-kinase: ITPK1.
* Phytic acid => 1-Diphosinositol pentakisphosphate. ATP + Phytic acid <=> ADP + 1-Diphosinositol pentakisphosphate (R05799, EC 2.7.4.24). Catalysed by inositol-hexakisphosphate/diphosphoinositol-pentakisphosphate 1-kinase: PPIP5K1 (109384033), PPIP5K2 (109394176).
* 1-Diphosinositol pentakisphosphate => 1D-myo-Inositol 1,5-bis(diphosphate) 2,3,4,6-tetrakisphosphate. ATP + 1-Diphosinositol pentakisphosphate <=> ADP + 1D-myo-Inositol 1,5-bis(diphosphate) 2,3,4,6-tetrakisphosphate (R10548, EC 2.7.4.21). Catalysed by inositol-hexakisphosphate 5-kinase: IP6K1 (109375931), IP6K2 (109376712), IP6K3 (109392391).
* Phytic acid => 5-PP-InsP5. ATP + Phytic acid <=> ADP + 5-PP-InsP5 (R09087, EC 2.7.4.21). Catalysed by inositol-hexakisphosphate 5-kinase: IP6K1, IP6K2, IP6K3.
* 5-PP-InsP5 => 1D-myo-Inositol 1,5-bis(diphosphate) 2,3,4,6-tetrakisphosphate. ATP + 5-PP-InsP5 <=> ADP + 1D-myo-Inositol 1,5-bis(diphosphate) 2,3,4,6-tetrakisphosphate (R08964, EC 2.7.4.24). Catalysed by inositol-hexakisphosphate/diphosphoinositol-pentakisphosphate 1-kinase: PPIP5K1, PPIP5K2.
* D-myo-Inositol 1,3-bisphosphate => Inositol 1-phosphate. D-myo-Inositol 1,3-bisphosphate + H2O <=> Inositol 1-phosphate + Orthophosphate (R03330, EC 3.1.3.64). Catalysed by myotubularin: MTM1.
* 1D-myo-Inositol 3,4,5,6-tetrakisphosphate <=> 1D-myo-Inositol 1,3,4,5,6-pentakisphosphate. ATP + 1D-myo-Inositol 3,4,5,6-tetrakisphosphate <=> ADP + 1D-myo-Inositol 1,3,4,5,6-pentakisphosphate (R03479, EC 2.7.1.134). Catalysed by inositol-1,3,4-trisphosphate 5/6-kinase / inositol-tetrakisphosphate 1-kinase: ITPK1.
* D-Glucose 6-phosphate <=> 1D-myo-Inositol 3-phosphate (R07324, EC 5.5.1.4). Catalysed by myo-inositol-1-phosphate synthase: ISYNA1 (109382459).

The pathway described above: Inositol phosphate metabolism - Hipposideros armiger (great roundleaf bat)
KEGG pathway hai00562
Class: Metabolism > Carbohydrate metabolism

Modules complete in this genome:
* Inositol phosphate metabolism, PI=> PIP2 => Ins(1,4,5)P3 => Ins(1,3,4,5)P4 (M00130)
* Inositol phosphate metabolism, Ins(1,3,4,5)P4 => Ins(1,3,4)P3 => myo-inositol (M00131)
